Chemical carcinogenesis - reactive oxygen species - Ursus arctos (brown bear)
KEGG pathway uah05208
Organism: Ursus arctos (brown bear) (Eukaryotes > Animals > Mammals > Carnivora)
Derived from the reference map by orthology, which does not show that the pathway is active here.
Class: Human Diseases > Cancer: overview

It is well established that cancer is a multi-step process which involves initiation, promotion and progression. Chemical carcinogens can alter any of these processes to induce their carcinogenic effects. In the majority of instances, chemical carcinogens, directly or after xenobiotic metabolism, induce DNA damage and act in a 'genotoxic' manner. There is, however, a group of carcinogens that induce cancer via nongenotoxic mechanisms. The biochemical modes of action for nongenotoxic carcinogens are diverse, one example of which is induction of oxidative stress. Trace metals and organic xenobiotics are typical classes of environmental pollutants with prooxidant effects. Trace metals generate reactive oxygen species (ROS) depending on their ability to lose electrons and catalyze Haber Weiss and Fenton reactions. ROS are also generated due to induction of various cytochrome P450 isoenzymes during detoxification of chemical carcinogens. Increased ROS generation often has been linked to DNA damage that can lead to mutations and may, therefore, play an important role in the initiation and progression of multistage carcinogenesis. Besides causing DNA damage, ROS further induce multiple intracellular signaling pathways, notably NF-kappa B, JNK/SAPK/p38, as well as Erk/MAPK. These signaling routes can lead to transcriptional induction of target genes that could promote proliferation or confer apoptosis resistance to exposed cells.

## Interactions and regulation (reference wiring, genes placed by orthology)
* Key: -> activation, -| inhibition, => induced expression, =| repressed expression, --- binding, -+- dissociation, ..> indirect effect, -/- lost interaction, ... state change.
* Methanearsonous acid -| SDHA/SDHB/SDHC; COX7A2L group (COX7A2L, 113252181 [COX4], 113258460 [COX4], 113240981 [COX5A], 113246689 [COX5B], 113262059 [COX5B], 113255721 [COX6A], 113267043 [COX6A], 113267995 [COX6A], 113244843 [COX6B], 113247436 [COX6B], 113264790 [COX6B], 113244847 [COX7A], 113261110 [COX7A], 113242144 [COX7B], 113254915 [COX7B], 113262375 [COX7B], 113255131 [COX7C], 113266334 [COX7C], 113266789 [COX7C], 113244192 [COX8])
* Dimethylarsinous acid -| SDHA/SDHB/SDHC
* Cadmium -| 113252198 [UQCRFS1] group (113252198 [UQCRFS1], 113247619 [CYC1], 113256842 [QCR1], 113267549 [QCR2], 113254727 [QCR6], 113261786 [QCR6], 113252908 [QCR7], 113256552 [QCR7], 113261724 [QCR8], 113245020 [QCR9], 113242741 [QCR10])
* Cadmium =| SOD1 (indirect effect)
* DDT -| SOD1 (indirect effect)
* Lead -| SOD1; CAT
* Benzo[a]pyrene -> AHR
* AHR => 113240972 [CYP1A1]; 113241453 [CYP1B1]
* 2,3,7,8-Tetrachlorodibenzodioxin -> AHR
* 2,2',4,4'-Tetrabromodiphenyl ether => the complex of NOX4/113269421 [NOX4] + 113252151 [CYBA] (indirect effect)
* the complex of NOX4/113269421 [NOX4] + 113252151 [CYBA] -> Superoxide
* 4-(N-Nitrosomethylamino)-1-(3-pyridyl)-1-butanone => the complex of 113252151 [CYBA] + NCF1 + NCF2 + NOX1 (indirect effect)
* the complex of 113252151 [CYBA] + NCF1 + NCF2 + NOX1 -> Superoxide
* EGF -> EGFR
* EGFR -> GRB2; PIK3R3 group (PIK3R3, PIK3R1, PIK3R2, PIK3CB, PIK3CA, PIK3CD)
* GRB2 -> SOS1/SOS2
* SOS1/SOS2 -> HRAS group (HRAS, KRAS, NRAS, 113257418 [HRAS])
* HRAS group -> BRAF/RAF1/ARAF; MAPK11 group (MAPK11, MAPK12, MAPK14, MAPK13)
* BRAF/RAF1/ARAF -> MAP2K1/MAP2K2 (phosphorylation)
* MAP2K1/MAP2K2 -> MAPK1/MAPK3 (phosphorylation)
* MAPK1/MAPK3 -> JUN/FOS
* MAPK11 group -> JUN/FOS
* PIK3R3 group -> RAC1
* PIK3R3 group -> Phosphatidylinositol-3,4,5-trisphosphate
* RAC1 -> the complex of 113252151 [CYBA] + NCF1 + NCF2 + NOX1
* Phosphatidylinositol-3,4,5-trisphosphate -| PTEN (dephosphorylation)
* Phosphatidylinositol-3,4,5-trisphosphate -> AKT2/AKT3/AKT1; PDPK1
* AKT2/AKT3/AKT1 -| FOXO3; BAD (phosphorylation)
* PDPK1 -> AKT2/AKT3/AKT1 (phosphorylation)
* HGF -> MET
* MET -> PIK3R3 group; GRB2
* Benzo[a]pyrene => the complex of 113252151 [CYBA] + NCF1 + NCF2 + NOX1 (indirect effect)
* Reactive oxygen species -| PTEN; PTPN1; PTPRJ group (PTPRJ, ACP1, PTPN11, 113270688 [PTPN11]); KEAP1
* Reactive oxygen species -> MAP3K5; CHUK/IKBKB/IKBKG; PLD1/PLD2; MAP3K14; HIF1A
* MAP3K5 -> MAP2K4/MAP2K7; MAPK11 group
* MAP2K4/MAP2K7 -> MAPK8/MAPK9/MAPK10 (phosphorylation)
* MAPK8/MAPK9/MAPK10 -> JUN/FOS
* PTPN1 -| MET (dephosphorylation)
* PTPRJ group -| SRC; PTK2
* SRC -> ABL1/ABL2
* SRC -> PRKCD (phosphorylation)
* PRKCD -> PRKD3/PRKD2/PRKD1 (phosphorylation)
* PRKD3/PRKD2/PRKD1 -> CHUK/IKBKB/IKBKG
* CHUK/IKBKB/IKBKG phosphorylates NFKBIA
* ABL1/ABL2 -> PRKD3/PRKD2/PRKD1 (phosphorylation)
* MAP3K14 -> RELA/NFKB1
* PLD1/PLD2 -> PRKD3/PRKD2/PRKD1
* KEAP1 -| NFE2L2
* NFE2L2 => NQO1; HMOX1; AKR1A1/113241124 [AKR1C3]
* the complex of HIF1A + ARNT => VEGFA

## Genes
* AKR1A1 (113254739): aldo-keto reductase family 1 member A1 isoform X2 [K00002; EC 1.1.1.2]
* 113260781: carbonyl reductase [NADPH] 1-like [K00079; EC 1.1.1.184, 1.1.1.189, 1.1.1.197]
* 113260850: carbonyl reductase [NADPH] 1 [K00079; EC 1.1.1.184, 1.1.1.189, 1.1.1.197]
* 125281462: carbonyl reductase [NADPH] 1-like [K00079; EC 1.1.1.184, 1.1.1.189, 1.1.1.197]
* 125281469: carbonyl reductase [NADPH] 1-like [K00079; EC 1.1.1.184, 1.1.1.189, 1.1.1.197]
* 125281470: carbonyl reductase [NADPH] 1-like isoform X1 [K00079; EC 1.1.1.184, 1.1.1.189, 1.1.1.197]
* 125281471: carbonyl reductase [NADPH] 1-like [K00079; EC 1.1.1.184, 1.1.1.189, 1.1.1.197]
* 125281499: carbonyl reductase [NADPH] 1-like [K00079; EC 1.1.1.184, 1.1.1.189, 1.1.1.197]
* 130542629: carbonyl reductase [NADPH] 1-like [K00079; EC 1.1.1.184, 1.1.1.189, 1.1.1.197]
* 130542639: carbonyl reductase [NADPH] 1 [K00079; EC 1.1.1.184, 1.1.1.189, 1.1.1.197]
* 130542666: carbonyl reductase [NADPH] 1-like [K00079; EC 1.1.1.184, 1.1.1.189, 1.1.1.197]
* 130542667: carbonyl reductase [NADPH] 1-like isoform X1 [K00079; EC 1.1.1.184, 1.1.1.189, 1.1.1.197]
* 130542962: carbonyl reductase [NADPH] 1-like [K00079; EC 1.1.1.184, 1.1.1.189, 1.1.1.197]
* 130542966: carbonyl reductase [NADPH] 1-like [K00079; EC 1.1.1.184, 1.1.1.189, 1.1.1.197]
* SDHA (113260769): succinate dehydrogenase [ubiquinone] flavoprotein subunit, mitochondrial isoform X1 [K00234; EC 1.3.5.1]
* SDHB (113270447): succinate dehydrogenase [ubiquinone] iron-sulfur subunit, mitochondrial [K00235; EC 1.3.5.1]
* SDHC (113246688): succinate dehydrogenase cytochrome b560 subunit, mitochondrial [K00236]
* NQO1 (113252434): NAD(P)H dehydrogenase [quinone] 1 [K00355; EC 1.6.5.2]
* 113252198: cytochrome b-c1 complex subunit Rieske, mitochondrial [K00411; EC 7.1.1.8]
* 113247619: ubiquinol-cytochrome c reductase cytochrome c1 subunit [K00413]
* 113256842: cytochrome b-c1 complex subunit 1, mitochondrial isoform X1 [K00414]
* 113267549: cytochrome b-c1 complex subunit 2, mitochondrial [K00415]
* 113254727: ubiquinol-cytochrome c reductase subunit 6 [K00416]
* 113261786: ubiquinol-cytochrome c reductase subunit 6 [K00416]
* 113252908: ubiquinol-cytochrome c reductase subunit 7 [K00417]
* 113256552: ubiquinol-cytochrome c reductase subunit 7 [K00417]
* 113261724: ubiquinol-cytochrome c reductase subunit 8 [K00418]
* 113245020: ubiquinol-cytochrome c reductase subunit 9 [K00419]
* 113242741: ubiquinol-cytochrome c reductase subunit 10 [K00420]
* HMOX1 (113256008): heme oxygenase 1 [K00510; EC 1.14.14.18]
* 113244886: glutathione S-transferase Mu 1 isoform X1 [K00799; EC 2.5.1.18]
* GSTM3 (113244917): glutathione S-transferase Mu 3 isoform X2 [K00799; EC 2.5.1.18]
* 113247021: glutathione S-transferase theta-3-like [K00799; EC 2.5.1.18]
* 113247025: glutathione S-transferase theta-1 [K00799; EC 2.5.1.18]
* 113247073: glutathione S-transferase theta-2B-like isoform X1 [K00799; EC 2.5.1.18]
* 113247088: glutathione S-transferase theta-4-like isoform X5 [K00799; EC 2.5.1.18]
* 113247089: glutathione S-transferase theta-1-like isoform X2 [K00799; EC 2.5.1.18]
* GSTO1 (113251904): glutathione S-transferase omega-1 isoform X2 [K00799; EC 2.5.1.18]
* GSTO2 (113251905): glutathione S-transferase omega-2 [K00799; EC 2.5.1.18]
* MGST2 (113255690): microsomal glutathione S-transferase 2 isoform X2 [K00799; EC 2.5.1.18]
* MGST1 (113257838): microsomal glutathione S-transferase 1 isoform X2 [K00799; EC 2.5.1.18]
* 113261183: glutathione S-transferase A4 [K00799; EC 2.5.1.18]
* 113261185: glutathione S-transferase A4-like [K00799; EC 2.5.1.18]
* GSTA1 (113261186): glutathione S-transferase A1 [K00799; EC 2.5.1.18]
* 113261187: glutathione S-transferase A3-like isoform X2 [K00799; EC 2.5.1.18]
* 113261188: glutathione S-transferase-like [K00799; EC 2.5.1.18]
* MGST3 (113268693): microsomal glutathione S-transferase 3 [K00799; EC 2.5.1.18]
* 125280892: glutathione S-transferase Mu 4 isoform X2 [K00799; EC 2.5.1.18]
* 125282883: glutathione S-transferase Mu 1-like [K00799; EC 2.5.1.18]
* 125282884: glutathione S-transferase Mu 1-like [K00799; EC 2.5.1.18]
* 130543420: glutathione S-transferase Mu 1-like [K00799; EC 2.5.1.18]
* 130543421: glutathione S-transferase Mu 1-like [K00799; EC 2.5.1.18]
* PIK3CB (113253989): phosphatidylinositol 4,5-bisphosphate 3-kinase catalytic subunit beta isoform isoform X1 [K00922; EC 2.7.1.153]
* PIK3CA (113254799): phosphatidylinositol 4,5-bisphosphate 3-kinase catalytic subunit alpha isoform [K00922; EC 2.7.1.153]
* PIK3CD (113270537): phosphatidylinositol 4,5-bisphosphate 3-kinase catalytic subunit delta isoform isoform X1 [K00922; EC 2.7.1.153]
* PTEN (113258976): phosphatidylinositol 3,4,5-trisphosphate 3-phosphatase and dual-specificity protein phosphatase PTEN isoform X1 [K01110; EC 3.1.3.16, 3.1.3.48, 3.1.3.67]
* PLD1 (113255060): phospholipase D1 isoform X1 [K01115; EC 3.1.4.4]
* PLD2 (113271085): phospholipase D2 [K01115; EC 3.1.4.4]
* EPHX1 (113262914): epoxide hydrolase 1 [K01253; EC 3.3.2.9]
* ATP5PB (113244431): ATP synthase F(0) complex subunit B1, mitochondrial [K02127]
* ATP5MC3 (113250747): ATP synthase F(0) complex subunit C3, mitochondrial [K02128]
* ATP5MC2 (113257544): ATP synthase F(0) complex subunit C2, mitochondrial [K02128]
* ATP5MC1 (113265594): ATP synthase F(0) complex subunit C1, mitochondrial [K02128]
* ATP5PF (113270115): ATP synthase-coupling factor 6, mitochondrial [K02131]
* ATP5F1A (113253374): ATP synthase subunit alpha, mitochondrial [K02132]
* ATP5F1B (113256410): ATP synthase subunit beta, mitochondrial [K02133; EC 7.1.2.2]
* ATP5F1E (113258773): ATP synthase subunit epsilon, mitochondrial [K02135]
* ATP5F1C (113241155): ATP synthase subunit gamma, mitochondrial isoform X1 [K02136]
* ATP5PO (113263260): ATP synthase subunit O, mitochondrial [K02137]
* ATP5PD (113244651): ATP synthase subunit d, mitochondrial [K02138]
* BAD (113244178): bcl2-associated agonist of cell death [K02158]
* 113252181: cytochrome c oxidase subunit 4 [K02263]
* 113258460: cytochrome c oxidase subunit 4 [K02263]
* 113240981: cytochrome c oxidase subunit 5a [K02264]
* 113246689: cytochrome c oxidase subunit 5b [K02265]
* 113262059: cytochrome c oxidase subunit 5b [K02265]
* 113255721: cytochrome c oxidase subunit 6a [K02266]
* 113267043: cytochrome c oxidase subunit 6a [K02266]
* 113267995: cytochrome c oxidase subunit 6a [K02266]
* 113244843: cytochrome c oxidase subunit 6b [K02267]
* 113247436: cytochrome c oxidase subunit 6b [K02267]
* 113264790: cytochrome c oxidase subunit 6b [K02267]
* COX7A2L (113241827): cytochrome c oxidase subunit 7a [K02270]
* 113244847: cytochrome c oxidase subunit 7a [K02270]
* 113261110: cytochrome c oxidase subunit 7a [K02270]
* 113242144: cytochrome c oxidase subunit 7b [K02271]
* 113254915: cytochrome c oxidase subunit 7b [K02271]
* 113262375: cytochrome c oxidase subunit 7b [K02271]
* 113255131: cytochrome c oxidase subunit 7c [K02272]
* 113266334: cytochrome c oxidase subunit 7c [K02272]
* 113266789: cytochrome c oxidase subunit 7c [K02272]
* 113244192: cytochrome c oxidase subunit 8 [K02273]
* NFKB1 (113263101): nuclear factor NF-kappa-B p105 subunit isoform X3 [K02580]
* PIK3R3 (113254730): phosphatidylinositol 3-kinase regulatory subunit gamma isoform X2 [K02649]
* PIK3R1 (113255266): phosphatidylinositol 3-kinase regulatory subunit alpha isoform X1 [K02649]
* PIK3R2 (113256705): phosphatidylinositol 3-kinase regulatory subunit beta [K02649]
* 113257418: GTPase HRas-like [K02833]
* HRAS (125282300): GTPase HRas isoform X1 [K02833]
* SOS1 (113241630): LOW QUALITY PROTEIN: son of sevenless homolog 1 [K03099]
* SOS2 (113266205): son of sevenless homolog 2 isoform X1 [K03099]
* CAT (113265048): catalase isoform X2 [K03781; EC 1.11.1.6]
* NDUFS1 (113250544): NADH-ubiquinone oxidoreductase 75 kDa subunit, mitochondrial [K03934; EC 7.1.1.2]
* NDUFS2 (113246718): NADH dehydrogenase [ubiquinone] iron-sulfur protein 2, mitochondrial isoform X2 [K03935; EC 7.1.1.2]
* NDUFS3 (113264954): NADH dehydrogenase [ubiquinone] iron-sulfur protein 3, mitochondrial isoform X2 [K03936; EC 7.1.1.2]
* NDUFS4 (113263912): NADH dehydrogenase [ubiquinone] iron-sulfur protein 4, mitochondrial [K03937]
* NDUFS5 (113268254): NADH dehydrogenase [ubiquinone] iron-sulfur protein 5 [K03938]
* 113249115: NADH dehydrogenase (ubiquinone) Fe-S protein 6 [K03939]
* NDUFS6 (113260793): NADH dehydrogenase [ubiquinone] iron-sulfur protein 6, mitochondrial isoform X1 [K03939]
* NDUFS7 (113242730): NADH dehydrogenase [ubiquinone] iron-sulfur protein 7, mitochondrial isoform X3 [K03940; EC 7.1.1.2]
* NDUFS8 (113244009): NADH dehydrogenase [ubiquinone] iron-sulfur protein 8, mitochondrial isoform X1 [K03941; EC 7.1.1.2]
* NDUFV1 (113244014): NADH dehydrogenase [ubiquinone] flavoprotein 1, mitochondrial [K03942; EC 7.1.1.2]
* NDUFV2 (113253220): NADH dehydrogenase [ubiquinone] flavoprotein 2, mitochondrial [K03943; EC 7.1.1.2]
* NDUFV3 (113254594): NADH dehydrogenase [ubiquinone] flavoprotein 3, mitochondrial isoform X1 [K03944]
* NDUFA1 (113241285): NADH dehydrogenase [ubiquinone] 1 alpha subcomplex subunit 1 [K03945]
* 113242340: NADH dehydrogenase (ubiquinone) 1 alpha subcomplex subunit 1 [K03945]
* 113251926: NADH dehydrogenase (ubiquinone) 1 alpha subcomplex subunit 1 [K03945]
* 113257042: NADH dehydrogenase (ubiquinone) 1 alpha subcomplex subunit 1 [K03945]
* 113265763: NADH dehydrogenase (ubiquinone) 1 alpha subcomplex subunit 1 [K03945]
* NDUFA2 (113261833): NADH dehydrogenase [ubiquinone] 1 alpha subcomplex subunit 2 [K03946]
* NDUFA3 (113247437): NADH dehydrogenase [ubiquinone] 1 alpha subcomplex subunit 3 [K03947]
* 113253931: NADH dehydrogenase (ubiquinone) 1 alpha subcomplex subunit 3 [K03947]
* 113255751: NADH dehydrogenase (ubiquinone) 1 alpha subcomplex subunit 3 [K03947]
* COXFA4L2 (113256390): NADH dehydrogenase [ubiquinone] 1 alpha subcomplex subunit 4-like 2 isoform X2 [K03948]
* 113256704: NADH dehydrogenase (ubiquinone) 1 alpha subcomplex subunit 4 [K03948]
* COXFA4 (113260639): cytochrome c oxidase subunit NDUFA4 [K03948]
* 113266977: NADH dehydrogenase (ubiquinone) 1 alpha subcomplex subunit 4 [K03948]
* NDUFA5 (125281294): NADH dehydrogenase [ubiquinone] 1 alpha subcomplex subunit 5 [K03949]
* NDUFA6 (113241708): NADH dehydrogenase [ubiquinone] 1 alpha subcomplex subunit 6 [K03950]
* NDUFA7 (113242904): NADH dehydrogenase [ubiquinone] 1 alpha subcomplex subunit 7 [K03951]
* NDUFA8 (113266369): NADH dehydrogenase [ubiquinone] 1 alpha subcomplex subunit 8 [K03952]
* NDUFA9 (113257995): NADH dehydrogenase [ubiquinone] 1 alpha subcomplex subunit 9, mitochondrial isoform X1 [K03953]
* NDUFA10 (113249793): NADH dehydrogenase [ubiquinone] 1 alpha subcomplex subunit 10, mitochondrial isoform X1 [K03954]
* NDUFAB1 (113267578): acyl carrier protein, mitochondrial [K03955]
* NDUFA11 (113242864): NADH dehydrogenase [ubiquinone] 1 alpha subcomplex subunit 11 [K03956]
* NDUFB1 (113267167): NADH dehydrogenase [ubiquinone] 1 beta subcomplex subunit 1 [K03957]
* NDUFB2 (113265140): NADH dehydrogenase [ubiquinone] 1 beta subcomplex subunit 2, mitochondrial [K03958]
* NDUFB3 (113250598): NADH dehydrogenase [ubiquinone] 1 beta subcomplex subunit 3 [K03959]
* 113259469: NADH dehydrogenase (ubiquinone) 1 beta subcomplex subunit 3 [K03959]
* NDUFB4 (113252045): NADH dehydrogenase [ubiquinone] 1 beta subcomplex subunit 4 [K03960]
* NDUFB5 (113254753): NADH dehydrogenase [ubiquinone] 1 beta subcomplex subunit 5, mitochondrial isoform X1 [K03961]
* NDUFB6 (113260540): NADH dehydrogenase [ubiquinone] 1 beta subcomplex subunit 6 isoform X1 [K03962]
* NDUFB7 (113247157): NADH dehydrogenase [ubiquinone] 1 beta subcomplex subunit 7 [K03963]
* NDUFB8 (113251835): NADH dehydrogenase [ubiquinone] 1 beta subcomplex subunit 8, mitochondrial isoform X1 [K03964]
* NDUFB9 (113252742): NADH dehydrogenase [ubiquinone] 1 beta subcomplex subunit 9 isoform X2 [K03965]
* NDUFB10 (113245135): NADH dehydrogenase [ubiquinone] 1 beta subcomplex subunit 10 [K03966]
* NDUFC1 (113255686): NADH dehydrogenase [ubiquinone] 1 subunit C1, mitochondrial [K03967]
* NDUFC2 (113269364): NADH dehydrogenase [ubiquinone] 1 subunit C2 [K03968]
* 113241124: aldo-keto reductase family 1 member C15-like isoform X1 [K04119; EC 1.1.1.51, 1.1.1.188, 1.1.1.213, 1.1.1.357]
* EGF (113255562): pro-epidermal growth factor isoform X1 [K04357]
* EGFR (113257444): epidermal growth factor receptor isoform X1 [K04361; EC 2.7.10.1]
* GRB2 (113244637): growth factor receptor-bound protein 2 [K04364]
* BRAF (113265167): serine/threonine-protein kinase B-raf isoform X1 [K04365; EC 2.7.11.1]
* RAF1 (113257190): RAF proto-oncogene serine/threonine-protein kinase isoform X2 [K04366; EC 2.7.11.1]
* MAP2K1 (113240885): dual specificity mitogen-activated protein kinase kinase 1 isoform X1 [K04368; EC 2.7.12.2]
* MAP2K2 (113242822): dual specificity mitogen-activated protein kinase kinase 2 [K04369; EC 2.7.12.2]
* MAPK1 (113247020): mitogen-activated protein kinase 1 [K04371; EC 2.7.11.24]
* MAPK3 (113267646): LOW QUALITY PROTEIN: mitogen-activated protein kinase 3 [K04371; EC 2.7.11.24]
* FOS (113270317): protein c-Fos [K04379]
* RAC1 (113267943): ras-related C3 botulinum toxin substrate 1 isoform X2 [K04392]
* MAP3K5 (113259481): mitogen-activated protein kinase kinase kinase 5 [K04426; EC 2.7.11.25]
* MAP2K4 (113271224): dual specificity mitogen-activated protein kinase kinase 4 isoform X2 [K04430; EC 2.7.12.2]
* MAP2K7 (113242915): dual specificity mitogen-activated protein kinase kinase 7 isoform X1 [K04431; EC 2.7.12.2]
* MAPK8 (113243106): mitogen-activated protein kinase 8 isoform X2 [K04440; EC 2.7.11.24]
* MAPK9 (113261548): mitogen-activated protein kinase 9 isoform X1 [K04440; EC 2.7.11.24]
* MAPK10 (113263180): mitogen-activated protein kinase 10 isoform X1 [K04440; EC 2.7.11.24]
* MAPK11 (113241613): mitogen-activated protein kinase 11 [K04441; EC 2.7.11.24]
* MAPK12 (113241615): mitogen-activated protein kinase 12 [K04441; EC 2.7.11.24]
* MAPK14 (113243852): mitogen-activated protein kinase 14 isoform X1 [K04441; EC 2.7.11.24]
* MAPK13 (113243854): mitogen-activated protein kinase 13 [K04441; EC 2.7.11.24]
* JUN (113254611): transcription factor Jun [K04448]
* AKT2 (113243572): RAC-beta serine/threonine-protein kinase isoform X2 [K04456; EC 2.7.11.1]
* AKT3 (113262966): RAC-gamma serine/threonine-protein kinase isoform X1 [K04456; EC 2.7.11.1]
* AKT1 (113267192): RAC-alpha serine/threonine-protein kinase isoform X1 [K04456; EC 2.7.11.1]
* MAP3K14 (113265323): mitogen-activated protein kinase kinase kinase 14 isoform X2 [K04466; EC 2.7.11.25]
* CHUK (113251823): inhibitor of nuclear factor kappa-B kinase subunit alpha isoform X1 [K04467; EC 2.7.11.10]
* SOD2 (113259615): superoxide dismutase [Mn], mitochondrial [K04564; EC 1.15.1.1]
* SOD1 (113266578): superoxide dismutase [Cu-Zn] [K04565; EC 1.15.1.1]
* NFKBIA (113266131): NF-kappa-B inhibitor alpha [K04734]
* RELA (113244102): LOW QUALITY PROTEIN: transcription factor p65 [K04735]
* MET (113263211): hepatocyte growth factor receptor [K05099; EC 2.7.10.1]
* VEGFA (113261040): LOW QUALITY PROTEIN: vascular endothelial growth factor A [K05448]
* HGF (113259246): hepatocyte growth factor isoform X1 [K05460]
* NFE2L2 (113250729): nuclear factor erythroid 2-related factor 2 isoform X1 [K05638]
* PTPN1 (113258718): tyrosine-protein phosphatase non-receptor type 1 isoform X2 [K05696; EC 3.1.3.48]
* PTPRJ (113264945): receptor-type tyrosine-protein phosphatase eta [K05698; EC 3.1.3.48]
* SRC (113258578): proto-oncogene tyrosine-protein kinase Src [K05704; EC 2.7.10.2]
* PTK2 (113248466): focal adhesion kinase 1 isoform X1 [K05725; EC 2.7.10.2]
* VDAC1 (113261734): voltage-dependent anion-selective channel protein 1 [K05862]
* 113240791: ADP/ATP translocase 3 [K05863]
* SLC25A5 (113241271): ADP/ATP translocase 2 [K05863]
* SLC25A31 (113255470): ADP/ATP translocase 4 [K05863]
* SLC25A4 (113262270): ADP/ATP translocase 1 [K05863]
* 130544378: ADP/ATP translocase 3 [K05863]
* PRKCD (113256975): protein kinase C delta type isoform X1 [K06068; EC 2.7.11.13]
* PRKD3 (113241389): serine/threonine-protein kinase D3 [K06070; EC 2.7.11.13]
* PRKD2 (113243385): serine/threonine-protein kinase D2 isoform X1 [K06070; EC 2.7.11.13]
* PRKD1 (113266088): serine/threonine-protein kinase D1 isoform X1 [K06070; EC 2.7.11.13]
* PDPK1 (113245405): 3-phosphoinositide-dependent protein kinase 1 isoform X2 [K06276; EC 2.7.11.1]
* ABL1 (113266525): tyrosine-protein kinase ABL1 isoform X1 [K06619; EC 2.7.10.2]
* IKBKB (113245546): inhibitor of nuclear factor kappa-B kinase subunit beta isoform X2 [K07209; EC 2.7.11.10]
* IKBKG (113247832): NF-kappa-B essential modulator isoform X1 [K07210]
* PTPN11 (113266983): tyrosine-protein phosphatase non-receptor type 11 [K07293; EC 3.1.3.48]
* 113270688: tyrosine-protein phosphatase non-receptor type 11-like [K07293; EC 3.1.3.48]
* 113240972: cytochrome P450 1A1 [K07408; EC 1.14.14.1]
* 113240971: cytochrome P450 1A2 isoform X2 [K07409; EC 1.14.14.1]
* 113241453: cytochrome P450 1B1 [K07410; EC 1.14.14.1]
* 113243548: cytochrome P450 2F5 [K07416; EC 1.14.14.1]
* AS3MT (113251882): arsenite methyltransferase isoform X1 [K07755; EC 2.1.1.137]
* KRAS (113257792): GTPase KRas isoform X1 [K07827]
* NRAS (113244394): GTPase NRas isoform X2 [K07828]
* NOX1 (113244341): NADPH oxidase 1 [K08008]
* 113252151: cytochrome b-245 light chain isoform X1 [K08009]
* NCF2 (113262736): neutrophil cytosol factor 2 [K08010]
* NCF1 (113267772): neutrophil cytosol factor 1 [K08011]
* HIF1A (113242413): hypoxia-inducible factor 1-alpha [K08268]
* EPHX2 (113269956): bifunctional epoxide hydrolase 2 isoform X1 [K08726; EC 3.3.2.10, 3.1.3.76]
* ARAF (113265980): serine/threonine-protein kinase A-Raf [K08845; EC 2.7.11.1]
* ABL2 (113262773): tyrosine-protein kinase ABL2 isoform X1 [K08887; EC 2.7.10.2]
* AHR (113261036): aryl hydrocarbon receptor [K09093]
* ARNT (113246207): aryl hydrocarbon receptor nuclear translocator isoform X1 [K09097]
* FOXO3 (113264764): forkhead box protein O3 isoform X1 [K09408]
* PPIF (113259219): peptidyl-prolyl cis-trans isomerase F, mitochondrial isoform X1 [K09565; EC 5.2.1.8]
* KEAP1 (113242989): kelch-like ECH-associated protein 1 [K10456]
* NDUFB11 (113265993): NADH dehydrogenase [ubiquinone] 1 beta subcomplex subunit 11, mitochondrial [K11351]
* NDUFA12 (113256147): NADH dehydrogenase [ubiquinone] 1 alpha subcomplex subunit 12 [K11352]
* 113265845: NADH dehydrogenase (ubiquinone) 1 alpha subcomplex subunit 12 [K11352]
* NDUFA13 (113256757): NADH dehydrogenase [ubiquinone] 1 alpha subcomplex subunit 13 [K11353]
* LPO (113268869): lactoperoxidase isoform X1 [K12550; EC 1.11.1.7]
* ACP1 (113269181): low molecular weight phosphotyrosine protein phosphatase isoform X1 [K14394; EC 3.1.3.2, 3.1.3.48]
* SLC26A1 (113245711): sulfate anion transporter 1 isoform X3 [K14700]
* SLC26A2 (113263941): sulfate transporter [K14701]
* 113256843: solute carrier family 26 member 6 isoform X2 [K14704]
* SLC26A9 (113242472): solute carrier family 26 member 9 [K14706]
* VDAC2 (113259206): voltage-dependent anion-selective channel protein 2 [K15040]
* VDAC3 (113245581): voltage-dependent anion-selective channel protein 3 [K15041]
* 113269421: NADPH oxidase 4 [K21423; EC 1.6.3.-]
* NOX4 (125281622): NADPH oxidase 4 isoform X1 [K21423; EC 1.6.3.-]
* EPHX3 (113248703): epoxide hydrolase 3 isoform X1 [K22368; EC 3.3.2.10]
* EPHX4 (113254413): epoxide hydrolase 4 [K22369; EC 3.3.-.-]
